# Butanoate metabolism - Acipenser ruthenus (sterlet)
KEGG pathway arut00650
Organism: Acipenser ruthenus (sterlet) (Eukaryotes > Animals > Fishes > other Actinopterygii)
Projected from a reference pathway through KEGG orthologs, so not all of it need apply to this organism.
Class: Metabolism > Carbohydrate metabolism

## GABA (gamma-Aminobutyrate) shunt (module M00027, complete in this genome)
1) L-Glutamate => 4-Aminobutanoate. L-Glutamate <=> 4-Aminobutanoate + CO2 (R00261, EC 4.1.1.15). Catalysed by glutamate decarboxylase: 117394854, 117399588, 117400536, 117409527, 117426901, 117435340.
2) 4-Aminobutanoate <=> Succinate semialdehyde. 4-Aminobutanoate + 2-Oxoglutarate <=> Succinate semialdehyde + L-Glutamate (R01648, EC 2.6.1.19). Catalysed by 4-aminobutyrate aminotransferase / (S)-3-amino-2-methylpropionate transaminase: 117418383, abat (117973469).
3) Succinate semialdehyde => Succinate. Succinate semialdehyde + NAD+ + H2O <=> Succinate + NADH + H+ (R00713, EC 1.2.1.24). Catalysed by succinate-semialdehyde dehydrogenase: aldh5a1 (117400563).

## Ketone body biosynthesis, acetyl-CoA => acetoacetate/3-hydroxybutyrate/acetone (module M00088, partly present)
1) Acetyl-CoA <=> Acetoacetyl-CoA. 2 Acetyl-CoA <=> CoA + Acetoacetyl-CoA (R00238, EC 2.3.1.9). Catalysed by acetyl-CoA C-acetyltransferase: 117405484, 117406855, acat2 (117410743).
2) Acetoacetyl-CoA + Acetyl-CoA => (S)-3-Hydroxy-3-methylglutaryl-CoA. (S)-3-Hydroxy-3-methylglutaryl-CoA + CoA <=> Acetyl-CoA + H2O + Acetoacetyl-CoA (R01978, EC 2.3.3.10). Catalysed by hydroxymethylglutaryl-CoA synthase: 117404083, 117973254.
3) (S)-3-Hydroxy-3-methylglutaryl-CoA => Acetoacetate + Acetyl-CoA. (S)-3-Hydroxy-3-methylglutaryl-CoA <=> Acetyl-CoA + Acetoacetate (R01360, EC 4.1.3.4). Catalysed by hydroxymethylglutaryl-CoA lyase: hmgcll1 (117402758), 117413892, 117964594.
4) Acetoacetate <=> (R)-3-Hydroxybutanoate. (R)-3-Hydroxybutanoate + NAD+ <=> Acetoacetate + NADH + H+ (R01361, EC 1.1.1.30). Catalysed by 3-hydroxybutyrate dehydrogenase: bdh1 (117423081).
5) From the product of step 3: Acetoacetate => Acetone. Reaction R01366. No gene is listed for this step.

## Further reactions
- Acetoacetate <=> Acetoacetyl-CoA. Succinyl-CoA + Acetoacetate <=> Succinate + Acetoacetyl-CoA (R00410, EC 2.8.3.5). Catalysed by 3-oxoacid CoA-transferase: 117404103, 117966268.
- Acetoacetate => Acetoacetyl-CoA. ATP + Acetoacetate + CoA <=> AMP + Diphosphate + Acetoacetyl-CoA (R01357, EC 6.2.1.16). Catalysed by acetoacetyl-CoA synthetase: 117428490, 117963065.
- Butanoyl-CoA => Crotonoyl-CoA. Butanoyl-CoA + FAD <=> FADH2 + Crotonoyl-CoA (R01175, EC 1.3.8.1). Catalysed by butyryl-CoA dehydrogenase: 117426912, 117427594.
- Butanoic acid => Butanoyl-CoA. ATP + Butanoic acid + CoA <=> AMP + Diphosphate + Butanoyl-CoA (R01176, EC 6.2.1.2). Catalysed by medium-chain acyl-CoA synthetase: acsm3 (117418309).
- Crotonoyl-CoA <=> (S)-3-Hydroxybutanoyl-CoA. (S)-3-Hydroxybutanoyl-CoA <=> Crotonoyl-CoA + H2O (R03026, EC 4.2.1.17). Catalysed by enoyl-CoA hydratase: 117416076, 117418019; enoyl-CoA hydratase / 3-hydroxyacyl-CoA dehydrogenase / 3,2-trans-enoyl-CoA isomerase: ehhadh (117406299); enoyl-CoA hydratase / long-chain 3-hydroxyacyl-CoA dehydrogenase: 117402708.
- (S)-3-Hydroxybutanoyl-CoA <=> Acetoacetyl-CoA. (S)-3-Hydroxybutanoyl-CoA + NAD+ <=> Acetoacetyl-CoA + NADH + H+ (R01975, EC 1.1.1.35). Catalysed by 3-hydroxyacyl-CoA dehydrogenase: 117409124, hadh (117421538); enoyl-CoA hydratase / 3-hydroxyacyl-CoA dehydrogenase / 3,2-trans-enoyl-CoA isomerase: ehhadh.
- 2-Oxoglutarate => 2-Hydroxyglutarate. 2-Hydroxyglutarate + FAD <=> 2-Oxoglutarate + FADH2 (R03534, EC 1.1.99.2). Catalysed by 2-hydroxyglutarate dehydrogenase: 117415534, 117973928.

## Compounds on the reference map, across all species
Pyruvate; Acetyl-CoA; L-Glutamate; 2-Oxoglutarate; Succinate; Succinyl-CoA; Fumarate; Methanol; Butanoyl-CoA; Acetoacetate; Acetone; Succinate semialdehyde; Butanoic acid; Acetoacetyl-CoA; 4-Aminobutanoate; (S)-3-Hydroxy-3-methylglutaryl-CoA; (R)-Malate; Diacetyl; (R)-Acetoin; Crotonoyl-CoA; 4-Hydroxybutanoic acid; (R)-3-Hydroxybutanoate; (S)-3-Hydroxybutanoyl-CoA; Maleic acid; Butanal; (S)-Acetoin; Propan-2-ol; Vinylacetyl-CoA; Glutaconyl-1-CoA; Butanoylphosphate; 2-Hydroxyglutarate; (R,R)-Butane-2,3-diol; (S,S)-Butane-2,3-diol; 2-Hydroxyglutaryl-CoA; (R)-3-Hydroxybutanoyl-CoA; (R)-3-((R)-3-Hydroxybutanoyloxy)butanoate; (S)-2-Acetolactate; 1-Butanol; Poly-beta-hydroxybutyrate; 3-Butynoate; 3-Butyn-1-al; 3-Butyn-1-ol; 4-Hydroxybutyryl-CoA; Methyl acetate; meso-2,3-Butanediol; Propane; Butane

## Modules complete in this genome
- GABA (gamma-Aminobutyrate) shunt (M00027)

## Related pathways
- Glycolysis / Gluconeogenesis; Citrate cycle (TCA cycle); Alanine, aspartate and glutamate metabolism; Arginine and proline metabolism; Pyruvate metabolism; Vitamin B6 metabolism
